GMP biosynthesis in Billgrantia endophytica

Class: Purine metabolism. Proteins placed by automatic annotation (unreviewed entries).

Sub-pathway: GMP from XMP (L-Gln route)
Step 1 of 1: GMP synthase (glutamine-hydrolyzing) (EC 6.3.5.2). Genes: guaA (C1H69_06705, A0A2N7U6K3)
  XMP + L-glutamine + ATP + H2O = GMP + L-glutamate + AMP + diphosphate + 2 H(+) [RHEA:11680]
